Glyoxylate and dicarboxylate metabolism - Candidatus Ecksteinia adelgidicola
KEGG pathway eag00630
Organism: Candidatus Ecksteinia adelgidicola (Prokaryotes > Bacteria > other Gammaproteobacteria > unclassified Gammaproteobacteria)
The steps and any description are KEGG's general ones. This genome's genes are matched to them by orthology.
Only part of this genome's gene assignments is listed here.
Class: Metabolism > Carbohydrate metabolism

Reactions
Glycine => L-Serine. 5,10-Methylenetetrahydrofolate + Glycine + H2O <=> Tetrahydrofolate + L-Serine (R00945, EC 2.1.2.1). Catalysed by glycine hydroxymethyltransferase: glyA (F7X37_00399).
Glycine => Ammonia. Glycine + Tetrahydrofolate + NAD+ <=> 5,10-Methylenetetrahydrofolate + Ammonia + CO2 + NADH + H+ (R01221, EC 1.4.1.27). Catalysed by dihydrolipoyl dehydrogenase: lpdA (F7X37_00477).
